# Lef1
Organism: Rattus norvegicus (translated from human by orthology)
Identifier: Q9QXN1
Protein name: Lymphoid enhancer-binding factor 1

Regulation collected from pathway and interaction resources:
Phosphorylation at Thr153 by Nlk [SIGNOR; PMID 12556497]
Phosphorylation at Ser164 by Nlk [SIGNOR; PMID 12556497]